Organism: Paenibacillus methanolicus. Proteins placed by automatic annotation (unreviewed entries).

Sub-pathway: D-xylulose 5-phosphate from L-arabinose (bacterial route)
Step 1 of 3: L-arabinose isomerase (EC 5.3.1.4). Genes: araA (BCM02_108264, A0A5S5C094)
  beta-L-arabinopyranose = L-ribulose [RHEA:14821]

Pathway: L-arabinose degradation via L-ribulose (carbohydrate degradation) in Paenibacillus methanolicus.
